# TG
Organism: Homo sapiens
Modification: phosphorylation
Evidence: text mining, prediction, high-throughput screens or automatic expansion of pathway diagrams; not curated as such by hand; the effect may be indirect
Protein name: Thyroglobulin

Proteins and sites reported downstream:
1. HSF1: Ser230 [Sparser; PMID 26018731]; Ser326 [Sparser; PMID 26018731]